A KEGG organism pathway
Organism: Cotesia glomerata (Eukaryotes > Animals > Insects > Hymenoptera)
The steps and any description are KEGG's general ones. This genome's genes are matched to them by orthology.
Only part of this genome's gene assignments is listed here.

[Reactions]
* 2-Oxo-3-hydroxy-4-phosphobutanoate <=> O-Phospho-4-hydroxy-L-threonine. O-Phospho-4-hydroxy-L-threonine + 2-Oxoglutarate <=> 2-Oxo-3-hydroxy-4-phosphobutanoate + L-Glutamate (R05085, EC 2.6.1.52). Catalysed by phosphoserine aminotransferase: 123275153.
* Pyridoxal => Pyridoxal phosphate. ATP + Pyridoxal <=> ADP + Pyridoxal phosphate (R00174, EC 2.7.1.35). Catalysed by pyridoxine kinase: Pdxk (123273508).
* Pyridoxal phosphate => Pyridoxal. Pyridoxal phosphate + H2O <=> Pyridoxal + Orthophosphate (R00173, EC 3.1.3.74). Catalysed by pyridoxal phosphate phosphatase PHOSPHO2: 123260432.
* Pyridoxine => Pyridoxine phosphate. ATP + Pyridoxine <=> ADP + Pyridoxine phosphate (R01909, EC 2.7.1.35). Catalysed by pyridoxine kinase: Pdxk.
* Pyridoxine phosphate => Pyridoxine. Pyridoxine + Orthophosphate <=> Pyridoxine phosphate + H2O (R01911, EC 3.1.3.74). Catalysed by pyridoxal phosphate phosphatase PHOSPHO2: 123260432.
* Pyridoxamine => Pyridoxamine phosphate. ATP + Pyridoxamine <=> ADP + Pyridoxamine phosphate (R02493, EC 2.7.1.35). Catalysed by pyridoxine kinase: Pdxk.
* Pyridoxamine phosphate => Pyridoxamine. Pyridoxamine + Orthophosphate <=> Pyridoxamine phosphate + H2O (R02494, EC 3.1.3.74). Catalysed by pyridoxal phosphate phosphatase PHOSPHO2: 123260432.

The pathway described above: Vitamin B6 metabolism - Cotesia glomerata
KEGG pathway cglo00750
Class: Metabolism > Metabolism of cofactors and vitamins
